L-proline biosynthesis in Algoriphagus aquaeductus

Class: Amino-acid biosynthesis. Proteins placed by automatic annotation (unreviewed entries).

Sub-pathway: L-glutamate 5-semialdehyde from L-glutamate
Step 1 of 2: glutamate 5-kinase (EC 2.7.2.11). Genes: proB (CLV31_106230, A0A326RSR4)
  L-glutamate + ATP = L-glutamyl 5-phosphate + ADP [RHEA:14877]
Step 2 of 2: glutamate-5-semialdehyde dehydrogenase (EC 1.2.1.41). Genes: proA (CLV31_106229, A0A326RYX2)
  L-glutamate 5-semialdehyde + phosphate + NADP(+) = L-glutamyl 5-phosphate + NADPH + H(+) [RHEA:19541]

Sub-pathway: L-proline from L-glutamate 5-semialdehyde
Step 1 of 1: pyrroline-5-carboxylate reductase (EC 1.5.1.2). Genes: proC (CLV31_1126, A0A326RQX1)
  L-proline + NADP(+) = (S)-1-pyrroline-5-carboxylate + NADPH + 2 H(+) [RHEA:14109]
  L-proline + NAD(+) = (S)-1-pyrroline-5-carboxylate + NADH + 2 H(+) [RHEA:14105]

Not placed at a step:
Other members. Genes: CLV31_104361 (A0A326RX68)
